# Mismatch repair - Drosophila pseudoobscura
KEGG pathway dpo03430
Organism: Drosophila pseudoobscura (Eukaryotes > Animals > Insects > Diptera)
Derived from the reference map by orthology, which does not show that the pathway is active here.
Class: Genetic Information Processing > Replication and repair

DNA mismatch repair (MMR) is a highly conserved biological pathway that plays a key role in maintaining genomic stability. MMR corrects DNA mismatches generated during DNA replication, thereby preventing mutations from becoming permanent in dividing cells. MMR also suppresses homologous recombination and was recently shown to play a role in DNA damage signaling. Defects in MMR are associated with genome-wide instability, predisposition to certain types of cancer including HNPCC, resistance to certain chemotherapeutic agents, and abnormalities in meiosis and sterility in mammalian systems. The Escherichia coli MMR pathway has been extensively studied and is well characterized. In E. coli, the mismatch-activated MutS-MutL-ATP complex licenses MutH to incise the nearest unmethylated GATC sequence. UvrD and an exonuclease generate a gap. This gap is filled by pol III and DNA ligase. The GATC sites are then methylated by Dam. Several human MMR proteins have been identified based on their homology to E. coli MMR proteins. These include human homologs of MutS and MutL. Although E. coli MutS and MutL proteins are homodimers, human MutS and MutL homologs are heterodimers. The role of hemimethylated dGATC sites as a signal for strand discrimination is not conserved from E. coli to human. Human MMR is presumed to be nick-directed in vivo, and is thought to discriminate daughter and template strands using a strand-specific nick.

[Genes]
- mtSSB (4802870): single-stranded DNA-binding protein, mitochondrial [K03111]
- Pms2 (4804850): mismatch repair endonuclease PMS2 isoform X2 [K10858]
- Mlh1 (4803575): DNA mismatch repair protein Mlh1 [K08734]
- Msh6 (4813691): probable DNA mismatch repair protein Msh6 [K08737]
- spel1 (4816708): DNA mismatch repair protein spellchecker 1 [K08735]
- 117184958: LOW QUALITY PROTEIN: replication factor [K10754]
